Exchange and demand reactions in Ignavibacterium album JCM 16511
Subsystem of EMBL GEMs Ignavibacterium album JCM 16511, a genome-scale metabolic model of Ignavibacterium album JCM 16511. It holds 135 reactions.

Boundary reactions, extracellular space, both ways: D-Glucose; H2O; 2',3'-Cyclic AMP; 2',3'-Cyclic CMP; 2',3'-Cyclic GMP; 2',3'-Cyclic UMP; Meso-2,6-Diaminoheptanedioate; H+; 2-Oxobutanoate; 2-Phosphoglycolate; L-Leucine; 3-Methylbutanoic acid; Chloride; L-alanine-D-glutamate-meso-2,6-diaminoheptanedioate-D-alanine; L Arabinitol; Acetaldehyde; Acetate; N-Acetyl-D-mannosamine; Phosphate; Adenosine; Ammonium; L-Malate; D-Alanyl-D-alanine; L-Cysteine; D-Alanine; L-Threonine; L-Arginine; Cys-Gly; Maltotriose; Fe3+; Ornithine; L-Aspartate; Arsenite; Arsenate; Potassium; L-Proline; Methanol; Butyrate (n-C4:0); Calcium; Cellulose (n=4 repeating units); N,N'-diacetylchitobiose; Citrate; Magnesium; Mn2+; Co2+; Zinc; Formate; Oxalate; CO2; Cu2+; O2; L-Glutamate; Cytidine; Deoxyadenosine; Decanoate (n-C10:0); Deoxycytidine; Dodecanoate (n-C12:0); Deoxyuridine; Celluose (n=500 repeating units, beta-1,4 glc); Anode (oxidized); Anode (reduced); Outer Membrane Cytochrome c type oxidized (high potential); Outer Membrane Cytochrome c reduced (high potential); Phosphoethanolamine KDO(2)-lipid (A); Hexadecanoate (n-C16:0); Hexadecenoate (n-C16:1); Octadecanoate (n-C18:0); Octadecenoate (n-C18:1); Tetradecanoate (n-C14:0); Ethanolamine; Ethanol; H2; Formaldehyde; Fe2+; Enterochelin; Fe-enterobactin; D-Fructose; Sn-Glycero-3-phosphoethanolamine; Glycerophosphoglycerol; D-Galactose; Reduced glutathione; D-Gluconate; D-Glucuronate; Beta-1,3/1,4-glucan (Barley, n=1500, Glc beta1->3,4 Glc); Beta-1,3/1,4-glucan (Barley, n=6, Glc beta1->3,4 Glc); Beta-1,3/1,4-glucan (Barley, n=4, Glc beta1->3,4 Glc); Glycerol; 4-Amino-4-deoxy-L-arabinose modified core oligosaccharide lipid A (G. metallireducens, variant 1); 4-Amino-4-deoxy-L-arabinose modified core oligosaccharide lipid A (G. metallireducens, variant 2); Oxidized glutathione; Hydrogen peroxide; Guanine; Hydrogen sulfide; 4-Hydroxyphenylacetate; Hypoxanthine; Hexanoate (n-C6:0); Isobutyrate; L-Isoleucine; Myo-Inositol; KDO(2)-lipid IV(A); Lactose; KDO(2)-lipid (A); L-Lactate; Laminaribiose; Maltohexaose; Maltotetraose; D-Mannose; Undecaprenyl-diphospho-N-acetylmuramoyl-(N-acetylglucosamine)-L-ala-D-glu-meso-2,6-diaminopimeloyl-D-ala-D-ala; Nitrite; Nitrate; Uridine; Undecaprenyl diphosphate galactose-rhamnose-mannose-abequose-acetyl; Octanoate (n-C8:0); (R)-Pantothenate; Propionate (n-C3:0); L-Prolinylglycine; Pullulan (n=1200 repeat units, alpha-1,4 and alph-1,6 bounds); Pyridoxine; Pyruvate; Sulfate; L-Valine; Spermidine; Urea; Sulfur; Thymidine; Trimethylamine; Trimethylamine N-oxide; Toluene; Trehalose; Tetradecenoate (n-C14:1); Xanthine.
Boundary reactions, cytosol, leaves the system: 4-Hydroxy-benzyl alcohol; 5'-deoxyribose; Heme O; Lipoate (protein bound).